# Ribosome - Chitinophaga sp. MD30
KEGG pathway chim03010
Organism: Chitinophaga sp. MD30 (Prokaryotes > Bacteria > Bacteroidota > Chitinophaga)
Projected from a reference pathway through KEGG orthologs, so not all of it need apply to this organism.
Class: Genetic Information Processing > Translation

Genes
  CK934_08300: 16S ribosomal RNA [K01977]
  CK934_08330: 16S ribosomal RNA [K01977]
  CK934_08345: 16S ribosomal RNA [K01977]
  CK934_08310: 23S ribosomal RNA [K01980]
  CK934_08320: 23S ribosomal RNA [K01980]
  CK934_08355: 23S ribosomal RNA [K01980]
  rrf (CK934_08315): (GenBank) 5S ribosomal RNA [K01985]
  rrf (CK934_08325): (GenBank) 5S ribosomal RNA [K01985]
  rrf (CK934_08360): (GenBank) 5S ribosomal RNA [K01985]
  CK934_27695: 30S ribosomal protein S1 [K02945]
  rpsB (CK934_05655): (GenBank) 30S ribosomal protein S2 [K02967]
  CK934_10175: 30S ribosomal protein S3 [K02982]
  CK934_10275: 30S ribosomal protein S4 [K02986]
  CK934_10230: 30S ribosomal protein S5 [K02988]
  rpsF (CK934_29180): (GenBank) 30S ribosomal protein S6 [K02990]
  CK934_10095: 30S ribosomal protein S7 [K02992]
  CK934_10215: 30S ribosomal protein S8 [K02994]
  CK934_05650: 30S ribosomal protein S9 [K02996]
  CK934_10140: 30S ribosomal protein S10 [K02946]
  CK934_10270: 30S ribosomal protein S11 [K02948]
  CK934_10090: 30S ribosomal protein S12 [K02950]
  CK934_10265: 30S ribosomal protein S13 [K02952]
  CK934_10210: 30S ribosomal protein S14 [K02954]
  CK934_26865: 30S ribosomal protein S15 [K02956]
  CK934_08075: 30S ribosomal protein S16 [K02959]
  CK934_10190: 30S ribosomal protein S17 [K02961]
  rpsR (CK934_29185): (GenBank) 30S ribosomal protein S18 [K02963]
  CK934_10165: 30S ribosomal protein S19 [K02965]
  CK934_28260: 30S ribosomal protein S20 [K02968]
  CK934_10630: 30S ribosomal protein S21 [K02970]
  CK934_05680: 30S ribosomal protein THX [K19033]
  CK934_10700: 50S ribosomal protein L1 [K02863]
  CK934_10160: 50S ribosomal protein L2 [K02886]
  CK934_10145: 50S ribosomal protein L3 [K02906]
  CK934_10150: 50S ribosomal protein L4 [K02926]
  CK934_10205: 50S ribosomal protein L5 [K02931]
  CK934_10220: 50S ribosomal protein L6 [K02933]
  rplI (CK934_29190): (GenBank) 50S ribosomal protein L9 [K02939]
  CK934_10705: 50S ribosomal protein L10 [K02864]
  rplK (CK934_10695): (GenBank) 50S ribosomal protein L11 [K02867]
  CK934_10710: 50S ribosomal protein L7/L12 [K02935]
  CK934_05645: 50S ribosomal protein L13 [K02871]
  CK934_10195: 50S ribosomal protein L14 [K02874]
  CK934_10240: 50S ribosomal protein L15 [K02876]
  CK934_10180: 50S ribosomal protein L16 [K02878]
  CK934_10285: 50S ribosomal protein L17 [K02879]
  CK934_10225: 50S ribosomal protein L18 [K02881]
  rplS (CK934_08090): (GenBank) 50S ribosomal protein L19 [K02884]
  CK934_19860: 50S ribosomal protein L20 [K02887]
  rplU (CK934_12395): (GenBank) 50S ribosomal protein L21 [K02888]
  CK934_10170: 50S ribosomal protein L22 [K02890]
  CK934_10155: 50S ribosomal protein L23 [K02892]
  CK934_10200: 50S ribosomal protein L24 [K02895]
  CK934_09425: 50S ribosomal protein L25 [K02897]
  CK934_12390: 50S ribosomal protein L27 [K02899]
  CK934_22575: 50S ribosomal protein L28 [K02902]
  CK934_10185: 50S ribosomal protein L29 [K02904]
  CK934_10235: 50S ribosomal protein L30 [K02907]
  CK934_24915: 50S ribosomal protein L31 [K02909]
  rpmF (CK934_25370): (GenBank) 50S ribosomal protein L32 [K02911]
  rpmG (CK934_22570): (GenBank) 50S ribosomal protein L33 [K02913]
  CK934_06500: 50S ribosomal protein L34 [K02914]
  CK934_19865: 50S ribosomal protein L35 [K02916]
  CK934_10260: 50S ribosomal protein L36 [K02919]
